Organism: Candidatus Protofrankia californiensis. Proteins placed by automatic annotation (unreviewed entries).

Sub-pathway: UDP from UMP (UMPK route)
Step 1 of 1: UMP kinase (EC 2.7.4.22). Genes: pyrH (FDG2_5377, A0A1C3PD77)
  UMP + ATP = UDP + ADP [RHEA:24400]

Sub-pathway: CTP from UDP
Step 2 of 2: CTP synthase (glutamine hydrolyzing) (EC 6.3.4.2). Genes: pyrG (FDG2_4843, A0A1C3P8W8)
  UTP + L-glutamine + ATP + H2O = CTP + L-glutamate + ADP + phosphate + 2 H(+) [RHEA:26426]
  L-glutamine + H2O = L-glutamate + NH4(+) [RHEA:15889]
  UTP + NH4(+) + ATP = CTP + ADP + phosphate + 2 H(+) [RHEA:16597]

Pathway: CTP biosynthesis via de novo pathway (pyrimidine metabolism) in Candidatus Protofrankia californiensis.
